L-histidine biosynthesis in Mycobacterium tuberculosis CDC1551

Class: Amino-acid biosynthesis. Proteins placed by automatic annotation (unreviewed entries).

Sub-pathway: L-histidine from 5-phospho-alpha-D-ribose 1-diphosphate
Step 8 of 9: histidinol-phosphatase (EC 3.1.3.15). Genes: MT3224 (Q7D622)
  L-histidinol phosphate + H2O = L-histidinol + phosphate [RHEA:14465]
